Citrate cycle (TCA cycle) - Devosia algicola
KEGG pathway dag00020
Organism: Devosia algicola (Prokaryotes > Bacteria > Alphaproteobacteria > Devosia)
Derived from the reference map by orthology, which does not show that the pathway is active here.
Class: Metabolism > Carbohydrate metabolism

[Citrate cycle, first carbon oxidation, oxaloacetate => 2-oxoglutarate (module M00010, complete in this genome)]
(1) Oxaloacetate + Acetyl-CoA <=> Citrate. Citrate + CoA <=> Acetyl-CoA + H2O + Oxaloacetate (R00351, EC 2.3.3.1). Catalysed by citrate synthase: PSQ19_14355, PSQ19_14365.
(2) Citrate <=> Isocitrate. Citrate <=> cis-Aconitate + H2O (R01325, EC 4.2.1.3). Catalysed by aconitate hydratase A / 2-methylisocitrate dehydratase: acnA (PSQ19_13205). Then: Isocitrate <=> cis-Aconitate + H2O (R01900, EC 4.2.1.3). Catalysed by aconitate hydratase A / 2-methylisocitrate dehydratase: acnA. Alternatively: Citrate <=> Isocitrate (R01324, EC 4.2.1.3). Catalysed by aconitate hydratase A / 2-methylisocitrate dehydratase: acnA.
(3) Isocitrate => 2-Oxoglutarate. Isocitrate + NADP+ <=> Oxalosuccinate + NADPH + H+ (R01899, EC 1.1.1.42). Catalysed by isocitrate dehydrogenase: PSQ19_06650. Then: Oxalosuccinate <=> 2-Oxoglutarate + CO2 (R00268, EC 1.1.1.42). Catalysed by isocitrate dehydrogenase: PSQ19_06650. Alternatively: Isocitrate + NADP+ <=> 2-Oxoglutarate + CO2 + NADPH + H+ (R00267, EC 1.1.1.42). Catalysed by isocitrate dehydrogenase: PSQ19_06650.

[Citrate cycle (TCA cycle, Krebs cycle) (module M00009, partly present)]
(1) Acetyl-CoA + Oxaloacetate <=> Citrate. Reaction R00351 (PSQ19_14355, PSQ19_14365), as in step 1 of module M00010.
(2) Citrate <=> Isocitrate. Reaction R01325 (acnA), as in step 2 of module M00010. Then: Reaction R01900 (acnA), as in step 2 of module M00010. Alternatively: Reaction R01324 (acnA), as in step 2 of module M00010.
(3) Isocitrate => 2-Oxoglutarate. Reaction R01899 (PSQ19_06650), as in step 3 of module M00010. Then: Reaction R00268 (PSQ19_06650), as in step 3 of module M00010. Alternatively: Reaction R00267 (PSQ19_06650), as in step 3 of module M00010.
(4) 2-Oxoglutarate + Enzyme N6-(lipoyl)lysine => [Dihydrolipoyllysine-residue succinyltransferase] S-succinyldihydrolipoyllysine. 2-Oxoglutarate + Thiamin diphosphate <=> 3-Carboxy-1-hydroxypropyl-ThPP + CO2 (R00621, EC 1.2.4.2). Catalysed by 2-oxoglutarate dehydrogenase E1 component: PSQ19_12960. Then: 3-Carboxy-1-hydroxypropyl-ThPP + Enzyme N6-(lipoyl)lysine <=> [Dihydrolipoyllysine-residue succinyltransferase] S-succinyldihydrolipoyllysine + Thiamin diphosphate (R03316, EC 1.2.4.2). Catalysed by 2-oxoglutarate dehydrogenase E1 component: PSQ19_12960. Alternatively: 2-Oxoglutarate + Enzyme N6-(lipoyl)lysine <=> [Dihydrolipoyllysine-residue succinyltransferase] S-succinyldihydrolipoyllysine + CO2 (R01700, EC 1.2.4.2). Catalysed by 2-oxoglutarate dehydrogenase E1 component: PSQ19_12960.
(5) [Dihydrolipoyllysine-residue succinyltransferase] S-succinyldihydrolipoyllysine <=> Succinyl-CoA + Enzyme N6-(dihydrolipoyl)lysine. Reaction R02570. No gene is listed for this step.
(6) Enzyme N6-(dihydrolipoyl)lysine <=> Enzyme N6-(lipoyl)lysine. Enzyme N6-(dihydrolipoyl)lysine + NAD+ <=> Enzyme N6-(lipoyl)lysine + NADH + H+ (R07618, EC 1.8.1.4). Catalysed by dihydrolipoyl dehydrogenase: lpdA (PSQ19_12940).
(7) Succinyl-CoA <=> Succinate. ATP + Succinate + CoA <=> ADP + Orthophosphate + Succinyl-CoA (R00405, EC 6.2.1.5). Catalysed by succinyl-CoA synthetase alpha subunit: sucD (PSQ19_12965); succinyl-CoA synthetase beta subunit: sucC (PSQ19_12970).
(8) Succinate <=> Fumarate. Quinone + Succinate <=> Hydroquinone + Fumarate (R02164, EC 1.3.5.1). Catalysed by succinate dehydrogenase cytochrome b subunit: sdhC (PSQ19_13020); succinate dehydrogenase membrane anchor subunit: sdhD (PSQ19_13015).
(9) Fumarate <=> (S)-Malate. (S)-Malate <=> Fumarate + H2O (R01082, EC 4.2.1.2). Catalysed by fumarate hydratase, class II: fumC (PSQ19_11740).
(10) (S)-Malate => Oxaloacetate. Reaction R00342 or R00361. No gene is listed for this step.

[Further reactions]
Pyruvate + Thiamin diphosphate => 2-(alpha-Hydroxyethyl)thiamine diphosphate. Pyruvate + Thiamin diphosphate <=> 2-(alpha-Hydroxyethyl)thiamine diphosphate + CO2 (R00014, EC 1.2.4.1). Catalysed by pyruvate dehydrogenase E1 component subunit alpha: pdhA (PSQ19_04075).
2-(alpha-Hydroxyethyl)thiamine diphosphate + Enzyme N6-(lipoyl)lysine <=> [Dihydrolipoyllysine-residue acetyltransferase] S-acetyldihydrolipoyllysine + Thiamin diphosphate (R03270, EC 1.2.4.1). Catalysed by pyruvate dehydrogenase E1 component subunit alpha: pdhA.

[Modules complete in this genome]
Citrate cycle, first carbon oxidation, oxaloacetate => 2-oxoglutarate (M00010)
